Propanoyl-CoA degradation in Azospirillum ramasamyi

Class: Metabolic intermediate metabolism. Proteins placed by automatic annotation (unreviewed entries).

Sub-pathway: succinyl-CoA from propanoyl-CoA
Step 1 of 3: propionyl-CoA carboxylase (EC 6.4.1.3). Genes: DM194_18330 (A0A2U9S9Y1)
  propanoyl-CoA + hydrogencarbonate + ATP = (S)-methylmalonyl-CoA + ADP + phosphate + H(+) [RHEA:23720]
